Nucleotide Metabolism in Thermosynechococcus elongatus BP 1
Subsystem of EMBL GEMs Thermosynechococcus elongatus BP 1, a genome-scale metabolic model of Thermosynechococcus elongatus BP 1. It holds 3 reactions and 3 genes.
The model file names no subsystems; reactions are grouped by the subsystem or pathway that their identifiers have in BiGG, VMH, KEGG or MetaCyc, so a group may be only a fragment of its pathway.

1. Adenylate kinase (Inorganic triphosphate), EC 2.7.4.3
   AMP + Inorganic triphosphate <-> ADP + Diphosphate  (cytosol)
   Genes: NP_680891.1

2. CTP synthase  NH3, EC 6.3.4.2
   ATP + Ammonium + UTP -> ADP + CTP + 2 H+ + Phosphate  (cytosol)
   Genes: NP_681557.1

3. 5-Methylcytosine aminohydrolase, EC 3.5.4.1
   H+ + H2O + 5-Methylcytosine <-> Ammonium + Thymine  (cytosol)
   Genes: NP_680968.1